Mucin type O-glycan biosynthesis - Xenopus tropicalis (tropical clawed frog)
KEGG pathway xtr00512
Organism: Xenopus tropicalis (tropical clawed frog) (Eukaryotes > Animals > Amphibians > Anura)
The steps and any description are KEGG's general ones. This genome's genes are matched to them by orthology.
Class: Metabolism > Glycan biosynthesis and metabolism

O-glycans are a class of glycans that modify serine or threonine residues of proteins. Biosynthesis of O-glycans starts from the transfer of N-acetylgalactosamine (GalNAc) to serine or threonine. The first GalNAc may be extended with sugars including galactose, N-acetylglucosamine, fucose, or sialic acid, but not mannose, glucose, or xylose. Depending on the sugars added, there are four common O-glycan core structures, cores 1 through 4, and an additional four, cores 5 though 8. Mucins are highly O-glycosylated glycoproteins ubiquitous in mucous secretions on cell surfaces and in body fluids. Mucin O-glycans can be branched, and many sugars or groups of sugars are antigenic. Important modifications of mucin O-glycans include O-acetylation of sialic acid and O-sulfation of galactose and N-acetylglucosamine.

O-glycan biosynthesis, mucin type core (module M00056, partly present)
(1) [Protein]-L-serine + UDP-N-acetyl-D-galactosamine => Tn antigen. UDP-N-acetyl-D-galactosamine + [Protein]-L-serine <=> UDP + Tn antigen (R05907, EC 2.4.1.41). Catalysed by polypeptide N-acetylgalactosaminyltransferase: galnt12 (100485011), galnt6.2 (100486937), galntl6 (100487935), galnt2 (100488284), galnt3 (100488466), galnt18 (100488804), galnt15 (100489899), galnt9 (100490061), galnt6 (100497888), galnt17 (100497898), galnt6.3 (100498043), galnt5 (101733275), galnt7 (407859), galnt11 (448751), galnt13 (550031), galnt1 (594943), galnt16 (733908), galnt14 (779822), galnt10 (779898), galnt4 (780162).
(2) Tn antigen => Thomsen-Friedenreich antigen. UDP-D-galactose + Tn antigen <=> UDP + Thomsen-Friedenreich antigen (R05908, EC 2.4.1.122). Catalysed by glycoprotein-N-acetylgalactosamine 3-beta-galactosyltransferase: 100485879, 100486030, 100486174, 100486323, c1galt1 (100487794), XB5871033 (100496837); C1GALT1-specific chaperone 1: c1galt1c1 (448225).
(3) Thomsen-Friedenreich antigen => (Gal)1 (GalNAc)1 (GlcNAc)1 (Ser/Thr)1. UDP-N-acetyl-D-glucosamine + Thomsen-Friedenreich antigen <=> UDP + G00025 (R05912, EC 2.4.1.102). Catalysed by beta-1,3-galactosyl-O-glycosyl-glycoprotein beta-1,6-N-acetylglucosaminyltransferase: gcnt1 (100490337); N-acetylglucosaminyltransferase 3, mucin type: XB990816 (100486342), gcnt3 (100486486); beta-1,6-N-acetylglucosaminyltransferase 4: gcnt4 (100492495).
(4) From the product of step 1: Tn antigen => (GalNAc)1 (GlcNAc)1 (Ser/Thr)1. Reaction R05909. No gene is listed for this step.
(5) (GalNAc)1 (GlcNAc)1 (Ser/Thr)1 => (GalNAc)1 (GlcNAc)2 (Ser/Thr)1. UDP-N-acetyl-D-glucosamine + G00028 <=> UDP + G00029 (R05915, EC 2.4.1.148). Catalysed by N-acetylglucosaminyltransferase 3, mucin type: XB990816, gcnt3.
(6) From the product of step 1: Tn antigen => (GalNAc)1 (GlcNAc)1 (Ser/Thr)1. UDP-N-acetyl-D-glucosamine + Tn antigen <=> UDP + G00031 (R05910, EC 2.4.1.102). Catalysed by beta-1,3-galactosyl-O-glycosyl-glycoprotein beta-1,6-N-acetylglucosaminyltransferase: gcnt1.

Further reactions
Tn antigen => Sialyl-Tn antigen. CMP-N-acetylneuraminate + Tn antigen <=> CMP + Sialyl-Tn antigen (R05911, EC 2.4.3.3). Catalysed by alpha-N-acetylgalactosaminide alpha-2,6-sialyltransferase (sialyltransferase 7A): st6galnac1 (101733431).
Thomsen-Friedenreich antigen => Sialyl T antigen. CMP-N-acetylneuraminate + Thomsen-Friedenreich antigen <=> CMP + Sialyl T antigen (R05913, EC 2.4.3.4). Catalysed by beta-galactoside alpha-2,3-sialyltransferase (sialyltransferase 4A): st3gal1 (100329190); beta-galactoside alpha-2,3-sialyltransferase (sialyltransferase 4B): st3gal2 (100492150).
Sialyl T antigen => (Gal)1 (GalNAc)1 (Neu5Ac)2 (Ser/Thr)1. CMP-N-acetylneuraminate + Sialyl T antigen <=> CMP + G00027 (R05914, EC 2.4.3.3, 2.4.3.7). Catalysed by N-acetylgalactosaminide alpha-2,6-sialyltransferase (sialyltransferase 7C): st6galnac3 (100495364); N-acetylgalactosaminide alpha-2,6-sialyltransferase (sialyltransferase 7D): st6galnac4 (779760); alpha-N-acetylgalactosaminide alpha-2,6-sialyltransferase (sialyltransferase 7A): st6galnac1; alpha-N-acetylgalactosaminide alpha-2,6-sialyltransferase (sialyltransferase 7B): abo2 (100489217), st6galnac2 (395053).
Thomsen-Friedenreich antigen => (Gal)1 (GalNAc)1 (Neu5Ac)1 (Ser/Thr)1. CMP-N-acetylneuraminate + Thomsen-Friedenreich antigen <=> CMP + G10794 (R12704, EC 2.4.3.3). Catalysed by alpha-N-acetylgalactosaminide alpha-2,6-sialyltransferase (sialyltransferase 7A): st6galnac1; alpha-N-acetylgalactosaminide alpha-2,6-sialyltransferase (sialyltransferase 7B): abo2, st6galnac2.
Thomsen-Friedenreich antigen => (Gal)1 (GalNAc)1 (GlcNAc)1 (Ser/Thr)1. UDP-N-acetyl-D-glucosamine + Thomsen-Friedenreich antigen <=> UDP + G13153 (R12705). Catalysed by beta-1,3-N-acetylglucosaminyltransferase 3: b3gnt3.2 (100145701), b3gnt3 (100380117), 100494334, 101733889, 116409851.
(GalNAc)1 (GlcNAc)1 (Ser/Thr)1 => (Gal)1 (GalNAc)1 (GlcNAc)1 (Ser/Thr)1. UDP-D-galactose + G00031 <=> UDP + G00032 (R07628, EC 2.4.1.-). Catalysed by beta-1,4-galactosyltransferase 5: b4galt5 (549139).
